L-tryptophan degradation via kynurenine pathway in Saccharomyces kudriavzevii IFO 1802

Class: Amino-acid degradation. Proteins placed by automatic annotation (unreviewed entries).

Sub-pathway: L-kynurenine from L-tryptophan
Step 2 of 2: arylformamidase (EC 3.5.1.9). Genes: YDR428C (SKUD_163403, J8THS1)
  N-formyl-L-kynurenine + H2O = L-kynurenine + formate + H(+) [RHEA:13009]
